A KEGG organism pathway
Organism: Corynebacterium aquilae (Prokaryotes > Bacteria > Actinomycetota > Corynebacterium)
Derived from the reference map by orthology, which does not show that the pathway is active here.

## Reactions
  Palmitoyl-CoA => Hexadecanoic acid. Palmitoyl-CoA + H2O <=> CoA + Hexadecanoic acid (R01274, EC 3.1.2.20). Catalysed by acyl-CoA thioesterase II: CAQU_07100.
  Links Stearoyl-CoA and Oleoyl-CoA. Stearoyl-CoA + NADPH + H+ + Oxygen <=> Oleoyl-CoA + NADP+ + 2 H2O (R12048, EC 1.14.19.-). Catalysed by NADPH-dependent stearoyl-CoA 9-desaturase: CAQU_02945; stearoyl-CoA 9-desaturase NADPH oxidoreductase: CAQU_02940.

The pathway described above: Biosynthesis of unsaturated fatty acids - Corynebacterium aquilae
KEGG pathway caqu01040
Class: Metabolism > Lipid metabolism
